# Caffeine metabolism - Danio rerio (zebrafish)
KEGG pathway dre00232
Organism: Danio rerio (zebrafish) (Eukaryotes > Animals > Fishes > Cypriniformes)
Genes are placed on KEGG's reference pathway by orthology. The organism may not use every step.
Class: Metabolism > Biosynthesis of other secondary metabolites

Reactions
1-Methylxanthine => 1-Methyluric acid. 1-Methylxanthine + H2O + Oxygen <=> 1-Methyluric acid + Hydrogen peroxide (R07942, EC 1.17.3.2). Catalysed by xanthine dehydrogenase/oxidase: xdh (560486).
1,3,7-Trimethyluric acid => 3,6,8-Trimethylallantoin. 1,3,7-Trimethyluric acid + Oxygen + 2 H2O <=> 3,6,8-Trimethylallantoin + CO2 + Hydrogen peroxide (R07981, EC 1.7.3.3). Catalysed by urate oxidase: uox (436604).
1,7-Dimethylxanthine <=> 5-Acetylamino-6-formylamino-3-methyluracil (R07940, EC 2.3.1.5). Catalysed by arylamine N-acetyltransferase: zgc:101040 (445194), zgc:103601 (449801), si:dkey-78a14.4 (794381), si:dkey-78a14.5 (795256).
1,7-Dimethylxanthine => 1,7-Dimethyluric acid. 1,7-Dimethylxanthine + Oxygen + H2O <=> 1,7-Dimethyluric acid + Hydrogen peroxide (R07977, EC 1.17.3.2). Catalysed by xanthine dehydrogenase/oxidase: xdh.
Theobromine => 3,7-Dimethyluric acid. Theobromine + H2O + Oxygen <=> 3,7-Dimethyluric acid + Hydrogen peroxide (R07978, EC 1.17.3.2). Catalysed by xanthine dehydrogenase/oxidase: xdh.
7-Methylxanthine => 7-Methyluric acid. 7-Methylxanthine + Oxygen + H2O <=> 7-Methyluric acid + Hydrogen peroxide (R07979, EC 1.17.3.2). Catalysed by xanthine dehydrogenase/oxidase: xdh.
